Solute transport > carrier-mediated transport > DMT superfamily > NST-TPT group > phosphometabolite transporter (KVAG)
Brassica rapa, MapMan bin assignment (PLAZA 5.0)

Identifier: 24.2.1.1.2
Parent bin: Solute transport > carrier-mediated transport > DMT superfamily > NST-TPT group

Genes assigned to this bin (3):
- BraA07t30439Z
- BraA07t31821Z
- BraA08t34807Z
